Organism: Eragrostis curvula
Source: MapMan bin assignment (PLAZA 5.0)

Genes assigned to this bin (1):
- EJB05_20100

MapMan bin: RNA processing > RNA surveillance > mRNA deadenylation-dependent decay > exoribonuclease (SOV)
Identifier: 16.4.2.7
Parent bin: RNA processing > RNA surveillance > mRNA deadenylation-dependent decay
